Tyrosine metabolism - Trametes versicolor
KEGG pathway tvs00350
Organism: Trametes versicolor (Eukaryotes > Fungi > Basidiomycetes > Agaricomycetes)
Derived from the reference map by orthology, which does not show that the pathway is active here.
Only part of this genome's gene assignments is listed here.
Class: Metabolism > Amino acid metabolism

[Reactions]
* L-Tyrosine <=> 3-(4-Hydroxyphenyl)pyruvate. L-Tyrosine + 2-Oxoglutarate <=> 3-(4-Hydroxyphenyl)pyruvate + L-Glutamate (R00734, EC 2.6.1.1, 2.6.1.5, 2.6.1.57, 2.6.1.9). Catalysed by histidinol-phosphate aminotransferase: TRAVEDRAFT_152015; aromatic amino acid aminotransferase I / 2-aminoadipate transaminase: TRAVEDRAFT_133162, TRAVEDRAFT_56842; aspartate aminotransferase, cytoplasmic: TRAVEDRAFT_145091; aspartate aminotransferase, mitochondrial: TRAVEDRAFT_109115.
* Homogentisate => 4-Maleylacetoacetate. Homogentisate + Oxygen <=> 4-Maleylacetoacetate (R02519, EC 1.13.11.5). Catalysed by homogentisate 1,2-dioxygenase: TRAVEDRAFT_20432.
* 3,4-Dihydroxy-L-phenylalanine => Dopamine. 3,4-Dihydroxy-L-phenylalanine <=> Dopamine + CO2 (R02080, EC 4.1.1.28). Catalysed by aromatic-L-amino-acid/L-tryptophan decarboxylase: TRAVEDRAFT_60917.
* L-Tyrosine => Tyramine. L-Tyrosine <=> Tyramine + CO2 (R00736, EC 4.1.1.28). Catalysed by aromatic-L-amino-acid/L-tryptophan decarboxylase: TRAVEDRAFT_60917.
* Tyramine => 4-Hydroxyphenylacetaldehyde. Tyramine + H2O + Oxygen <=> 4-Hydroxyphenylacetaldehyde + Ammonia + Hydrogen peroxide (R02382, EC 1.4.3.21). Catalysed by primary-amine oxidase: TRAVEDRAFT_155351, TRAVEDRAFT_171833.
* 3-(4-Hydroxyphenyl)pyruvate <=> 2-Hydroxy-3-(4-hydroxyphenyl)propenoate (R03342, EC 5.3.2.1). Catalysed by phenylpyruvate tautomerase: TRAVEDRAFT_138052, TRAVEDRAFT_36441, TRAVEDRAFT_46171.
* Succinate semialdehyde => Succinate. Succinate semialdehyde + NAD+ + H2O <=> Succinate + NADH + H+ (R00713, EC 1.2.1.16). Catalysed by succinate-semialdehyde dehydrogenase / glutarate-semialdehyde dehydrogenase: TRAVEDRAFT_142659.
* Succinate semialdehyde => Succinate. Succinate semialdehyde + NADP+ + H2O <=> Succinate + NADPH + H+ (R00714, EC 1.2.1.16, 1.2.1.79). Catalysed by succinate-semialdehyde dehydrogenase / glutarate-semialdehyde dehydrogenase: TRAVEDRAFT_142659.
* Dopamine => 3,4-Dihydroxyphenylacetaldehyde. Dopamine + H2O + Oxygen <=> 3,4-Dihydroxyphenylacetaldehyde + Ammonia + Hydrogen peroxide (R04300, EC 1.4.3.21). Catalysed by primary-amine oxidase: TRAVEDRAFT_155351, TRAVEDRAFT_171833.
* 3,4-Dihydroxyphenylethyleneglycol <=> 3,4-Dihydroxymandelaldehyde. 3,4-Dihydroxyphenylethyleneglycol + NAD+ <=> 3,4-Dihydroxymandelaldehyde + NADH + H+ (R04880, EC 1.1.1.1). Catalysed by S-(hydroxymethyl)glutathione dehydrogenase / alcohol dehydrogenase: TRAVEDRAFT_18373; alcohol dehydrogenase, propanol-preferring: TRAVEDRAFT_131096, TRAVEDRAFT_17281, TRAVEDRAFT_21419, TRAVEDRAFT_34454, TRAVEDRAFT_43004, TRAVEDRAFT_43017, TRAVEDRAFT_43593, TRAVEDRAFT_69342.
